Quorum sensing - Shewanella benthica
KEGG pathway sbk02024
Organism: Shewanella benthica (Prokaryotes > Bacteria > other Gammaproteobacteria > Shewanella)
Projected from a reference pathway through KEGG orthologs, so not all of it need apply to this organism.
Class: Cellular Processes > Cellular community - prokaryotes

Quorum sensing (QS) is a regulatory system that allows bacteria to share information about cell density and adjust gene expression accordingly. All QS bacteria produce and release chemical signal molecules called autoinducers (AIs) that increase in concentration as a function of cell density. The most commonly studied AIs belong to one of the following three categories: acylated homoserine lactones, also referred to as AI-1, used by Gram-negative bacteria; peptide signals, used by Gram-positive bacteria; and AI-2, used by both Gram-negative and Gram-positive bacteria. QS can be divided into at least 4 steps: production of AIs by the bacterial cell; release of AIs, either actively or passively, into the surrounding environment; recognition of AIs by specific receptors; and leading to changes in gene regulation once they exceed a threshold concentration. The processes controlled by QS include virulence, competence, conjugation, antibiotic production, motility, sporulation, and biofilm formation.

Interactions and regulation (reference wiring, genes placed by orthology)
* luxS is linked to R-THMF (relation type not given).

Genes
* luxS (SHEWBE_3976): S-ribosylhomocysteinase [K07173; EC 4.4.1.21]
* hfq (SHEWBE_1153): RNA-binding protein Hfq [K03666]
* trpE (SHEWBE_3249): component I of anthranilate synthase [K01657; EC 4.1.3.27]
* aroH (SHEWBE_2356): 3-deoxy-D-arabino-heptulosonate-7-phosphate synthase, tryptophan repressible [K01626; EC 2.5.1.54]
* aroG (SHEWBE_4162): 3-deoxy-D-arabino-heptulosonate-7-phosphate synthase, phenylalanine repressible [K01626; EC 2.5.1.54]
* aroF (SHEWBE_1652): 3-deoxy-D-arabino-heptulosonate-7-phosphate synthase, tyrosine-repressible [K01626; EC 2.5.1.54]
* lsrK (SHEWBE_4117): autoinducer AI-2 kinase [K11216; EC 2.7.1.189]
* SHEWBE_4524: VCBS (modular protein) [K20276]
* fadD (SHEWBE_2463): acyl-CoA synthetase (long-chain-fatty-acid--CoA ligase) [K01897; EC 6.2.1.3]
* fadD (SHEWBE_3266): Long-chain-fatty-acid--CoA ligase [K01897; EC 6.2.1.3]
* SHEWBE_0227: AMP-binding protein [K01897; EC 6.2.1.3]
* SHEWBE_0474: putative long-chain-fatty-acid--CoA ligase [K01897; EC 6.2.1.3]
* fadD (SHEWBE_1341): Long-chain-fatty-acid--CoA ligase [K01897; EC 6.2.1.3]
* crp (SHEWBE_1173): DNA-binding transcriptional dual regulator [K10914]
* ribA (SHEWBE_2190): GTP cyclohydrolase II [K01497; EC 3.5.4.25]
* ribD (SHEWBE_3855): fused diaminohydroxyphosphoribosylaminopyrimidine deaminase;5-amino-6-(5-phosphoribosylamino) uracil reductase [K11752; EC 3.5.4.26, 1.1.1.193]
* SHEWBE_2769: Outer membrane efflux protein [K18139]
* SHEWBE_1866: Peptidase, M1 family protein (fragment) [K02032]
* yidC (SHEWBE_0572): cytoplasmic insertase into membrane protein, Sec system [K03217]
* secE (SHEWBE_0337): preprotein translocase membrane subunit [K03073]
* secG (SHEWBE_3934): preprotein translocase membrane subunit [K03075]
* secY (SHEWBE_0303): preprotein translocase membrane subunit [K03076]
* yajC (SHEWBE_3421): SecYEG protein translocase auxillary subunit [K03210]
* secA (SHEWBE_0163): preprotein translocase subunit, ATPase [K03070; EC 7.4.2.8]
* ftsY (SHEWBE_0791): Signal recognition particle receptor FtsY [K03110]
* secB (SHEWBE_0495): protein export chaperone [K03071]
* ffh (SHEWBE_1647): 4.5S-RNP protein, GTP binding export factor, part of signal recognition particle with 4.5 RNA [K03106; EC 3.6.5.4]
